A KEGG organism pathway
Organism: Sphingomonas psychrotolerans (Prokaryotes > Bacteria > Alphaproteobacteria > Sphingomonas)
Projected from a reference pathway through KEGG orthologs, so not all of it need apply to this organism.

Interactions and regulation (reference wiring, genes placed by orthology)
CVN68_01625 [prtC] inhibits LL-37.
CVN68_09610 [acrA]/CVN68_10670 [acrA]/CVN68_13340 [acrA] binds CVN68_09605 [acrB]/CVN68_10675 [acrB]/CVN68_13335 [acrB].
The complex of CVN68_09610 [acrA]/CVN68_10670 [acrA]/CVN68_13340 [acrA] + CVN68_09605 [acrB]/CVN68_10675 [acrB]/CVN68_13335 [acrB] binds CVN68_02570 [tolC]/CVN68_04715 [tolC].

Genes
CVN68_01625: hypothetical protein [K01406; EC 3.4.24.40]
CVN68_12770: N-acetylmuramoyl-L-alanine amidase [K01448; EC 3.5.1.28]
CVN68_19445: protease [K04771; EC 3.4.21.107]
CVN68_01145: peptidylprolyl isomerase [K03767; EC 5.2.1.8]
CVN68_09610: efflux RND transporter periplasmic adaptor subunit [K03585]
CVN68_10670: efflux transporter periplasmic adaptor subunit [K03585]
CVN68_13340: efflux RND transporter periplasmic adaptor subunit [K03585]
CVN68_09605: RND transporter [K18138]
CVN68_10675: hydrophobe/amphiphile efflux-1 family RND transporter [K18138]
CVN68_13335: ABC transporter permease [K18138]
CVN68_02570: TolC family protein [K12340]
CVN68_04715: hypothetical protein [K12340]
CVN68_21725: GNAT family N-acetyltransferase [K14205; EC 2.3.2.3]
CVN68_21460: hypothetical protein

This pathway is Cationic antimicrobial peptide (CAMP) resistance - Sphingomonas psychrotolerans.
KEGG pathway sphc01503
Class: Human Diseases > Drug resistance: antimicrobial

Cationic antimicrobial peptides (CAMPs) play an important role in host defense against microbial infection and are key components of the innate immune response. These are found among all classes of life ranging from prokaryotes to humans. In addition to the natural peptides, thousands of synthetic variants have been produced. CAMPs weaken the integrity of the bacterial inner and outer membranes and subsequently kill bacterial cells. On the other hand, bacteria have developed a number of mechanisms against CAMPs. These resistance mechanisms include decreased affinity to CAMPs by substitution of anionic cell surface constituents with cationic molecules; biosynthesis and crosslinking of cell envelope components; external trapping mechanisms that bind or neutralize the CAMPs by direct secretion of proteins, or the release of CAMPs binding molecules from the host cell surface; membrane efflux pumps; and production of peptidases.
